Organism: Oryza sativa ssp. japonica
Source: MapMan bin assignment (PLAZA 5.0)

Genes assigned to this bin (1):
- LOC4346315 (probable UDP-N-acetylglucosamine--peptide N-acetylglucosaminyltransferase SPINDLY)

MapMan bin: Protein modification > glycosylation > O-linked glycosylation > serine/threonine O-linked glycosylation > O-fucosyltransferase (SPY)
Identifier: 18.1.2.2.1
Parent bin: Protein modification > glycosylation > O-linked glycosylation > serine/threonine O-linked glycosylation
